Short day regulated expression of florigens

Organism: Oryza meridionalis
Source: Plant Reactome R-OME-8934108; GO: inflorescence development (GO:0010229)

Inferred computationally, by protein orthology, from the curated rice pathway; names of forms and residue numbers follow that pathway's proteins.

Parent pathway: Inflorescence development

Steps, following the curated links (steps without a link are placed after those that make their inputs):

1. Formation of LC2:VIL2 complex
Equation: OMERI02G04890 + OMERI12G10220 -> LC2:VIL2
Compartment: nucleoplasm
Where:
  LC2:VIL2 = complex of OMERI02G04890, OMERI12G10220

2. Expression of LF
Outputs: OMERI05G21560
Compartment: nucleoplasm
Inhibited by: LC2:VIL2

3. Expression of Hd1 under short day photoperiod
Outputs: OMERI06G12450
Compartment: nucleoplasm
Inhibited by: OMERI05G21560
Followed by: step 4

4. Expression of Ghd8 under short day photoperiod
Outputs: OMERI08G04530
Compartment: nucleoplasm
Activated by: OMERI06G12450

5. Expression of MADS51 under short day photoperiod
Outputs: OMERI01G39210
Compartment: nucleoplasm
Activated by: OMERI01G05530

6. Expression of COL4
Outputs: OMERI02G23310
Compartment: nucleoplasm
Activated by: OMERI03G13570

7. Expression of Ehd1 under short day photoperiod
Outputs: OMERI10G09420
Compartment: nucleoplasm
Activated by: OMERI08G04530 | OMERI01G39210 | OMERI08G00680 | OMERI10G07530 | OMERI03G00820
Inhibited by: OMERI02G23310 | OMERI03G28230

8. Phosphorylation of Ehd1
Equation: OMERI10G09420 + ATP -> phospho-OMERI10G09420 + ADP
Compartment: nucleoplasm
Where:
  phospho-OMERI10G09420: with phosphorylated residue

9. Homodimerization of phosphorylated Ehd1
Equation: 2 phospho-OMERI10G09420 -> Ehd1 homodimer
Compartment: nucleoplasm
Where:
  Ehd1 homodimer = complex of 2 phospho-OMERI10G09420

10. Expression of Hd3a under short day photoperiod
Outputs: OMERI06G04390
Compartment: nucleoplasm
Activated by: Hd1:HAL3 | Ehd1 homodimer
Inhibited by: Ehd1:RR1 heterodimer
Where:
  Hd1:HAL3 = complex of OMERI06G07370, OMERI06G12450
  Ehd1:RR1 heterodimer = complex of phospho-OMERI10G09420, Ghost homologue of Phosphorylated RR1 at Asp-63

11. Homodimerization of HAF1
Equation: 2 OMERI04G22860 -> HAF1 homodimer
Compartment: nucleoplasm
Where:
  HAF1 homodimer = complex of 2 OMERI04G22860

12. Binding of HAF1 to Hd1
Equation: HAF1 homodimer + OMERI06G12450 -> Hd1:HAF1
Compartment: nucleoplasm
Catalysed by: HAF1 homodimer, ubiquitin protein ligase activity
Where:
  Hd1:HAF1 = complex of HAF1 homodimer, OMERI06G12450

13. Ubiquitin mediated degradation of Hd1
Equation: Hd1:HAF1 -> OMERI06G12450 {ubiquitinylated lysine}
Compartment: nucleoplasm

14. Expression of MADS50 (ABA-independent)
Outputs: OMERI03G01730
Compartment: nucleoplasm

Members (18): OMERI01G05530, OMERI01G39210, OMERI02G04890, OMERI02G23310, OMERI03G00820, OMERI03G01730, OMERI03G13570, OMERI03G28230, OMERI04G22860, OMERI05G21560, OMERI06G04390, OMERI06G07370, OMERI06G12450, OMERI08G00680, OMERI08G04530, OMERI10G07530, OMERI10G09420, OMERI12G10220